L-lysine biosynthesis via DAP pathway in Planococcus halocryophilus

Class: Amino-acid biosynthesis. Proteins placed by automatic annotation (unreviewed entries).

Sub-pathway: (S)-tetrahydrodipicolinate from L-aspartate
Step 1 of 4: aspartate kinase (EC 2.7.2.4). Genes: BBI08_02505 (A0A1C7DN31), BBI08_08135 (A0A1C7DQB7)
  L-aspartate + ATP = 4-phospho-L-aspartate + ADP [RHEA:23776]
Step 2 of 4: aspartate-semialdehyde dehydrogenase (EC 1.2.1.11). Genes: asd (BBI08_06600, A0A1C7DPJ2)
  L-aspartate 4-semialdehyde + phosphate + NADP(+) = 4-phospho-L-aspartate + NADPH + H(+) [RHEA:24284]
Step 3 of 4: 4-hydroxy-tetrahydrodipicolinate synthase (EC 4.3.3.7). Genes: dapA (BBI08_11030, A0A1C7DSK0)
  L-aspartate 4-semialdehyde + pyruvate = (2S,4S)-4-hydroxy-2,3,4,5-tetrahydrodipicolinate + H2O + H(+) [RHEA:34171]
Step 4 of 4: 4-hydroxy-tetrahydrodipicolinate reductase (EC 1.17.1.8). Genes: dapB (BBI08_05775, A0A1C7DPF9)
  (S)-2,3,4,5-tetrahydrodipicolinate + NAD(+) + H2O = (2S,4S)-4-hydroxy-2,3,4,5-tetrahydrodipicolinate + NADH + H(+) [RHEA:35323]
  (S)-2,3,4,5-tetrahydrodipicolinate + NADP(+) + H2O = (2S,4S)-4-hydroxy-2,3,4,5-tetrahydrodipicolinate + NADPH + H(+) [RHEA:35331]

Sub-pathway: LL-2,6-diaminopimelate from (S)-tetrahydrodipicolinate (acetylase route)
Step 1 of 3: tetrahydrodipicolinate N-acetyltransferase (EC 2.3.1.89). Genes: dapH (BBI08_07495, A0A1C7DQZ9)
  (S)-2,3,4,5-tetrahydrodipicolinate + acetyl-CoA + H2O = L-2-acetamido-6-oxoheptanedioate + CoA [RHEA:13085]

Sub-pathway: DL-2,6-diaminopimelate from LL-2,6-diaminopimelate
Step 1 of 1: diaminopimelate epimerase (EC 5.1.1.7). Genes: dapF (BBI08_04850, A0A1C7DPB6)
  (2S,6S)-2,6-diaminopimelate = meso-2,6-diaminopimelate [RHEA:15393]

Sub-pathway: L-lysine from DL-2,6-diaminopimelate
Step 1 of 1: diaminopimelate decarboxylase (EC 4.1.1.20). Genes: lysA (BBI08_06040, A0A1C7DPK4)
  meso-2,6-diaminopimelate + H(+) = L-lysine + CO2 [RHEA:15101]
